Organism: Lotus japonicus
Source: MapMan bin assignment (MapMan store resource 543)

Hydroxylase (4):
lotjagi2g1v0348400, lotjagi4g1v0074200, lotjagi4g1v0141900, lotjagi5g1v0028200

MapMan bin: Phytohormone action > abscisic acid > conjugation and degradation
Identifier: 11.1.3
Parent bin: Phytohormone action > abscisic acid
Child terms with annotated genes: Phytohormone action > abscisic acid > conjugation and degradation > abscisic acid hydroxylase (CYP707A) (4)
